A KEGG organism pathway
Organism: Thermoanaerobacter italicus (Prokaryotes > Bacteria > Clostridia > Thermoanaerobacter)
Derived from the reference map by orthology, which does not show that the pathway is active here.

Genes
- Thit_1237: flagellar hook-basal body complex subunit FliE [K02408]
- Thit_1236: flagellar M-ring protein FliF [K02409]
- Thit_1233: Flagellar assembly protein FliH/Type III secretion system HrpE [K02411]
- Thit_1232: flagellar protein export ATPase FliI [K02412; EC 7.4.2.8]
- Thit_1231: putative sensor with HAMP domain [K02413]
- Thit_1229: flagellar hook-length control protein [K02414]
- Thit_1224: flagellar basal body-associated protein FliL [K02415]
- Thit_1223: flagellar motor switch protein FliM [K02416]
- Thit_1222: CheC, inhibitor of MCP methylation / FliN fusion protein [K02417]
- Thit_1220: flagellar biosynthetic protein FliO [K02418]
- Thit_1219: flagellar biosynthetic protein FliP [K02419]
- Thit_1218: flagellar biosynthetic protein FliQ [K02420]
- Thit_1217: flagellar biosynthetic protein FliR [K02421]
- Thit_1215: flagellar biosynthesis protein FlhA [K02400]
- Thit_1216: flagellar biosynthetic protein FlhB [K02401]
- Thit_1239: flagellar basal-body rod protein FlgB [K02387]
- Thit_1238: flagellar basal-body rod protein FlgC [K02388]
- Thit_1228: flagellar hook capping protein [K02389]
- Thit_1226: fagellar hook-basal body protein [K02390]
- Thit_0143: flagellar basal-body rod protein FlgF [K02391]
- Thit_0144: flagellar basal-body rod protein FlgG [K02392]
- Thit_0145: Flagellar protein FlgJ-like protein [K02395]
- Thit_0470: flagellar hook-associated protein FlgK [K02396]
- Thit_0471: flagellar hook-associated protein 3 [K02397]
- Thit_0475: flagellin domain protein [K02406]
- Thit_0491: flagellar hook-associated 2 domain protein [K02407]
- Thit_0492: flagellar protein FliS [K02422]
- Thit_0543: MotA/TolQ/ExbB proton channel [K02556]
- Thit_0544: OmpA/MotB domain protein [K02557]
- Thit_0468: Anti-sigma-28 factor FlgM family protein [K02398]
- Thit_1402: RNA polymerase, sigma 70 subunit, RpoD subfamily [K03086]
- Thit_1546: RNA polymerase, sigma 70 subunit, RpoD subfamily [K03086]
- Thit_1557: RNA polymerase, sigma 54 subunit, RpoN [K03092]
- Thit_1206: RNA polymerase, sigma 28 subunit, FliA/WhiG subfamily [K02405]

Name of this pathway: Flagellar assembly - Thermoanaerobacter italicus
KEGG pathway tit02040
Class: Cellular Processes > Cell motility
